Membrane Lipid Metabolism in Sporolactobacillus nakayamae ATCC 700379
Subsystem of EMBL GEMs Sporolactobacillus nakayamae ATCC 700379, a genome-scale metabolic model of Sporolactobacillus nakayamae ATCC 700379. It holds 34 reactions and 8 genes.
The model file names no subsystems; reactions are grouped by the subsystem or pathway that their identifiers have in BiGG, VMH, KEGG or MetaCyc, so a group may be only a fragment of its pathway.

reaction | equation | compartment | EC | gene rule | PMID
Acyl-CoA dehydrogenase (tetradecanoyl-CoA) | FAD + Tetradecanoyl-CoA (n-C14:0CoA) <-> FADH2 + Trans-Tetradec-2-enoyl-CoA | cytosol | 1.3.99.3 | - | -
3-cis-2-trans-enoyl-CoA isomerase | Tetradecenoyl-CoA (n-C14:1CoA) <-> Trans-Tetradec-2-enoyl-CoA | cytosol | 5.3.3.8 | WP_093673557.1 | -
3-cis-2-trans-enoyl-CoA isomerase | Hexadecenoyl-CoA (n-C16:1CoA) <-> Trans-Hexadec-2-enoyl-CoA | cytosol | 5.3.3.8 | WP_093673557.1 | -
Acyl-CoA dehydrogenase (hexadecanoyl-CoA) | FAD + Palmitoyl-CoA (n-C16:0CoA) <-> FADH2 + Trans-Hexadec-2-enoyl-CoA | cytosol | 1.3.99.3 | - | -
3-hydroxyacyl-CoA dehydratase (3-hydroxyhexadecanoyl-CoA) | (S)-3-Hydroxyhexadecanoyl-CoA <-> H2O + Trans-Hexadec-2-enoyl-CoA | cytosol | 4.2.1.74 | - | -
3-cis-2-trans-enoyl-CoA isomerase | Octadecenoyl-CoA (n-C18:1CoA) <-> Trans-Octadec-2-enoyl-CoA | cytosol | 5.3.3.8 | WP_093673557.1 | -
3-hydroxyacyl-CoA dehydratase (3-hydroxyoctadecanoyl-CoA) | (S)-3-Hydroxyoctadecanoyl-CoA <-> H2O + Trans-Octadec-2-enoyl-CoA | cytosol | 4.2.1.134 | - | -
3-hydroxyacyl-CoA dehydratase (3-hydroxybutanoyl-CoA) | (S)-3-Hydroxybutanoyl-CoA <-> Crotonoyl-CoA + H2O | cytosol | 4.2.1.55 | - | -
3-hydroxyacyl-CoA dehydratase (3-hydroxydecanoyl-CoA) | (S)-3-Hydroxydecanoyl-CoA <-> Trans-Dec-2-enoyl-CoA + H2O | cytosol | 4.2.1.74 | - | -
3-hydroxyacyl-CoA dehydrogenase (acetoacetyl-CoA) | (S)-3-Hydroxybutanoyl-CoA + NAD+ -> Acetoacetyl-CoA + H+ + NADH | cytosol | 1.1.1.35 | WP_093673557.1 | -
Acetyl-CoA C-acetyltransferase | 2 Acetyl-CoA <-> Acetoacetyl-CoA + CoA | cytosol | 2.3.1.9 | WP_093674742.1 | -
3-hydroxyacyl-CoA dehydrogenase (3-oxodecanoyl-CoA) | (S)-3-Hydroxydecanoyl-CoA + NAD+ -> 3-Oxodecanoyl-CoA + H+ + NADH | cytosol | 1.1.1.35 | WP_093673557.1 | -
Acetyl-CoA C-acyltransferase (octanoyl-CoA) (r) | Acetyl-CoA + Octanoyl-CoA (n-C8:0CoA) <-> 3-Oxodecanoyl-CoA + CoA | cytosol | 2.3.1.9 | WP_093674742.1 | -
3-hydroxyacyl-CoA dehydrogenase (3-oxododecanoyl-CoA) | (S)-3-Hydroxydodecanoyl-CoA + NAD+ -> 3-Oxododecanoyl-CoA + H+ + NADH | cytosol | 1.1.1.35 | WP_093673557.1 | -
Acetyl-CoA C-acyltransferase (decanoyl-CoA) (r) | 3-Oxododecanoyl-CoA + CoA -> Acetyl-CoA + Decanoyl-CoA (n-C10:0CoA) | cytosol | 2.3.1.9 | WP_093674742.1 | -
Acetyl-CoA C-acyltransferase (butanoyl-CoA) (r) | Acetyl-CoA + Butanoyl-CoA <-> 3-Oxohexanoyl-CoA + CoA | cytosol | 2.3.1.9 | WP_093674742.1 | -
3-hydroxyacyl-CoA dehydrogenase (3-oxohexanoyl-CoA) | 3-Oxohexanoyl-CoA + H+ + NADH <-> (S)-3-Hydroxyhexanoyl-CoA + NAD+ | cytosol | 1.1.1.35 | - | -
3-hydroxyacyl-CoA dehydrogenase (3-oxohexanoyl-CoA) | (S)-3-Hydroxyhexanoyl-CoA + NAD+ -> 3-Oxohexanoyl-CoA + H+ + NADH | cytosol | 1.1.1.35 | WP_093673557.1 | -
Acetyl-CoA C-acyltransferase (hexanoyl-CoA) (r) | Acetyl-CoA + Hexanoyl-CoA (n-C6:0CoA) <-> 3-Oxooctanoyl-CoA + CoA | cytosol | 2.3.1.9 | WP_093674742.1 | -
3-hydroxyacyl-CoA dehydrogenase (3-oxooctanoyl-CoA) | 3-Oxooctanoyl-CoA + H+ + NADH <-> (S)-3-Hydroxyoctanoyl-CoA + NAD+ | cytosol | 1.1.1.35 | - | -
3-hydroxyacyl-CoA dehydrogenase (3-oxooctanoyl-CoA) | (S)-3-Hydroxyoctanoyl-CoA + NAD+ -> 3-Oxooctanoyl-CoA + H+ + NADH | cytosol | 1.1.1.35 | WP_093673557.1 | -
Acetyl-CoA C-acyltransferase (dodecanoyl-CoA) (r) | Acetyl-CoA + Dodecanoyl-CoA (n-C12:0CoA) <-> 3-Oxotetradecanoyl-CoA + CoA | cytosol | 2.3.1.9 | WP_093674742.1 | -
3-hydroxyacyl-CoA dehydrogenase (3-oxotetradecanoyl-CoA) | 3-Oxotetradecanoyl-CoA + H+ + NADH <-> (S)-3-Hydroxytetradecanoyl-CoA + NAD+ | cytosol | 1.1.1.35 | - | -
3-hydroxyacyl-CoA dehydrogenase (3-oxotetradecanoyl-CoA) | (S)-3-Hydroxytetradecanoyl-CoA + NAD+ -> 3-Oxotetradecanoyl-CoA + H+ + NADH | cytosol | 1.1.1.35 | WP_093673557.1 | -
Acetyl-CoA C-acyltransferase (tetradecanoyl-CoA) (r) | Acetyl-CoA + Tetradecanoyl-CoA (n-C14:0CoA) <-> 3-Oxohexadecanoyl-CoA + CoA | cytosol | 2.3.1.9 | WP_093674742.1 | -
Acetyl-CoA acyltransferase (hexadecanoyl-CoA), (r) | 3-Oxooctadecanoyl-CoA + CoA <-> Acetyl-CoA + Palmitoyl-CoA (n-C16:0CoA) | cytosol | - | WP_093674742.1 | -
Acetyl-CoA carboxylase | Acetyl-CoA + ATP + Bicarbonate -> ADP + H+ + Malonyl-CoA + Phosphate | cytosol | 6.4.1.2 | WP_093669676.1 and WP_093671965.1 and WP_093671967.1 and WP_093674486.1 and WP_093674487.1 | -
Malonyl-CoA-ACP transacylase | Acyl carrier protein + Malonyl-CoA <-> CoA + Malonyl-[acyl-carrier protein] | cytosol | 2.3.1.86 | - | -
Beta-ketoacyl-ACP synthase | Acetyl-ACP + H+ + Malonyl-[acyl-carrier protein] -> Acyl carrier protein + Acetoacetyl-ACP + CO2 | cytosol | 2.3.1.86 | WP_093674286.1 | -
Acetyl-CoA ACP transacylase | Acyl carrier protein + Acetyl-CoA <-> Acetyl-ACP + CoA | cytosol | 2.3.1.86 | WP_093674286.1 | -
Beta-ketoacyl-ACP synthase (2) | Acetyl-CoA + H+ + Malonyl-[acyl-carrier protein] -> Acetoacetyl-ACP + CO2 + CoA | cytosol | 2.3.1.180 | WP_093674286.1 | -
Malonyl-ACP decarboxylase | H+ + Malonyl-[acyl-carrier protein] -> Acetyl-ACP + CO2 | cytosol | 4.1.1.87 | WP_093674286.1 | -
3-hydroxyacyl-CoA dehydrogenase (3-oxohexadecanoyl-CoA) | (S)-3-Hydroxyhexadecanoyl-CoA + NAD+ -> 3-Oxohexadecanoyl-CoA + H+ + NADH | cytosol | 1.1.1.35 | WP_093673557.1 | -
3-hydroxyacyl-CoA dehydrogenase (3-oxooctadecanoyl-CoA) | (S)-3-Hydroxyoctadecanoyl-CoA + NAD+ -> 3-Oxooctadecanoyl-CoA + H+ + NADH | cytosol | 1.1.1.35 | WP_093673557.1 | -

Genes: WP_093674742.1, WP_093669676.1, WP_093671965.1, WP_093671967.1, WP_093674486.1, WP_093674487.1, WP_093674286.1, WP_093673557.1